Organism: Methanonatronarchaeum sp. AMET-Sl, genome GCF_029854155.1 (Euryarchaeota); 1 of 12 orthologous groups of one pathway present.

- AtpE, FoF1-type ATP synthase, membrane subunit c/Archaeal/vacuolar-type H+-ATPase, subunit K (COG0636; EC 7.1.2.2): QEN48_RS00180 (WP_280108400.1, 73 aa)
  ATP + H2O + 4 H(+)(in) = ADP + phosphate + 5 H(+)(out)
Not found in this genome: AtpA (COG0056), AtpD (COG0055), AtpG (COG0224), AtpH (COG0712), AtpC (COG0355), AtpB (COG0356), AtpF (COG0711), AtpI (COG3312), AtpZ (COG5336), Atp1 (COG5756), AtpR (COG5757)

Pathway or system: FoF1-type ATP synthase.
